Carbohydrate-active enzymes of one genome, by CAZy family (locus or protein name [GenBank protein]).
Glycoside Hydrolases (GH) in 66 proteins; GlycosylTransferases (GT) in 26 proteins; Polysaccharide Lyases (PL) in 1 proteins; Carbohydrate Esterases (CE) in 4 proteins; Auxiliary Activitys (AA) in 1 proteins; Carbohydrate-Binding Modules (CBM) in 9 proteins

GH1 (13): J7155_01760 [QTQ90907.1]; J7155_07935 [QTQ89560.1]; J7155_09105 [QTQ89780.1]; J7155_08985 [QTQ89758.1]; J7155_09160 [QTQ89789.1]; J7155_07950 (AscB) [QTQ89563.1]; J7155_07715 [QTQ89519.1]; J7155_03490 [QTQ91226.1]; J7155_11315 [QTQ90178.1]; J7155_14130 (LacG) [QTQ91882.1]; J7155_05430 [QTQ91566.1]; J7155_13645 (LacG) [QTQ92076.1]; J7155_06310 (LacG) [QTQ91716.1]
GH2 (2): J7155_00480 [QTQ90666.1]; J7155_00030 (UidA) [QTQ90582.1]
GH3 (2): J7155_09150 [QTQ89787.1]; J7155_00035 [QTQ90583.1]
GH4 (2): J7155_01765 [QTQ90908.1]; J7155_14380 [QTQ91926.1]
GH13 (6): J7155_13030 [QTQ90498.1]; J7155_08320 (TreC) [QTQ89634.1]; J7155_07930 [QTQ89559.1]; J7155_14355 (fragment) [QTQ91921.1]; J7155_14350 (GtfA) [QTQ91920.1]; J7155_05905 [QTQ91650.1]
GH23 (3): J7155_07410 [QTQ89471.1]; J7155_11420 [QTQ90199.1]; J7155_05605 [QTQ91599.1]
GH28 (2): J7155_04495 [QTQ91412.1]; J7155_04525 [QTQ91417.1]
GH32 (2): J7155_14240 [QTQ91901.1]; J7155_14010 [QTQ92062.1]
GH36 (3): J7155_00485 [QTQ90667.1]; J7155_14360 [QTQ91922.1]; J7155_14650 [QTQ91965.1]
GH38 (2): J7155_04620 [QTQ91436.1]; J7155_05470 [QTQ91574.1]
GH43 (1): J7155_03785 [QTQ91283.1]
GH43+CBM91 (1): J7155_04505 [QTQ91414.1]
GH51 (2): J7155_03815 [QTQ91288.1]; J7155_03790 [QTQ91807.1]
GH53+CBM61 (1): J7155_06325 [QTQ91719.1]
GH65 (2): J7155_08130 [QTQ89598.1]; J7155_05870 [QTQ91643.1]
GH73 (5): J7155_08280 [QTQ89626.1]; J7155_00105 [QTQ90596.1]; J7155_11960 [QTQ90300.1]; J7155_05360 [QTQ91553.1]; J7155_05655 [QTQ91605.1]
GH73+CBM50 (1): J7155_12570 [QTQ90413.1]
GH73+CBM50+CBM50+CBM50+CBM50+CBM50+CBM50 (1): J7155_04775 [QTQ91465.1]
GH78 (1): J7155_12905 [QTQ90476.1]
GH85 (1): J7155_07085 (fragment) [QTQ89409.1]
GH88 (3): J7155_02600 [QTQ91065.1]; J7155_02590 [QTQ91063.1]; J7155_01270 (fragment) [QTQ90816.1]
GH92 (1): J7155_04635 [QTQ91439.1]
GH105 (2): J7155_07140 [QTQ89420.1]; J7155_04530 [QTQ91418.1]
GH125 (1): J7155_04625 [QTQ91437.1]
GH154 (1): J7155_02595 [QTQ91064.1]
GH170 (2): J7155_12490 [QTQ90398.1]; J7155_09260 [QTQ89808.1]
GH172 (2): J7155_07535 [QTQ89491.1]; J7155_09505 [QTQ89856.1]
GT1 (1): J7155_11120 [QTQ90143.1]
GT2 (6): J7155_10430 [QTQ90028.1]; J7155_08850 [QTQ89732.1]; J7155_10420 [QTQ90026.1]; J7155_07315 [QTQ89454.1]; J7155_10495 [QTQ90041.1]; J7155_01620 [QTQ90880.1]
GT2+GT2 (1): J7155_10480 [QTQ90038.1]
GT4 (5): J7155_10765 [QTQ90093.1]; J7155_01625 [QTQ90881.1]; J7155_01630 [QTQ90882.1]; J7155_10760 [QTQ90092.1]; J7155_10500 [QTQ90042.1]
GT8 (2): J7155_13405 [QTQ90570.1]; J7155_13410 [QTQ90571.1]
GT14 (1): J7155_10505 [QTQ90043.1]
GT28 (1): J7155_09940 (MurG) [QTQ89938.1]
GT51 (3): J7155_01815 [QTQ90918.1]; J7155_12625 [QTQ90424.1]; J7155_04605 [QTQ91433.1]
GT119 (4): J7155_12165 [QTQ90341.1]; J7155_13270 [QTQ90544.1]; J7155_08875 [QTQ89737.1]; J7155_15665 [QTQ92272.1]
GT125 (1): J7155_01610 [QTQ90878.1]
GTnc (1): J7155_10425 [QTQ90027.1]
PL9 (1): J7155_08775 [QTQ89717.1]
CE4 (1): J7155_02195 [QTQ90989.1]
CE8 (1): J7155_04515 (fragment) [QTQ91416.1]
CE9 (1): J7155_11890 (NagA) [QTQ90286.1]
CE12 (1): J7155_04585 [QTQ91429.1]
AA10 (1): J7155_10680 [QTQ90076.1]
CBM34+GH13 (1): J7155_13175 [QTQ90527.1]
CBM50 (4): J7155_11525 [QTQ90219.1]; J7155_08565 [QTQ89677.1]; J7155_11840 [QTQ90280.1]; J7155_12305 [QTQ90364.1]

This is Enterococcus faecium VB3378.